L-threonine biosynthesis in Phragmitibacter flavus

Class: Amino-acid biosynthesis. Proteins placed by automatic annotation (unreviewed entries).

Sub-pathway: L-threonine from L-aspartate
Step 1 of 5: aspartate kinase (EC 2.7.2.4). Genes: FEM03_14340 (A0A5R8KC88)
  L-aspartate + ATP = 4-phospho-L-aspartate + ADP [RHEA:23776]
Step 2 of 5: aspartate-semialdehyde dehydrogenase (EC 1.2.1.11). Genes: asd (FEM03_19100, A0A5R8KAA5)
  L-aspartate 4-semialdehyde + phosphate + NADP(+) = 4-phospho-L-aspartate + NADPH + H(+) [RHEA:24284]
Step 3 of 5: homoserine dehydrogenase (EC 1.1.1.3). Genes: FEM03_12835 (A0A5R8KED1)
  L-homoserine + NADP(+) = L-aspartate 4-semialdehyde + NADPH + H(+) [RHEA:15761]
Step 4 of 5: homoserine kinase (EC 2.7.1.39). Genes: thrB (FEM03_13795, A0A5R8KD86)
  L-homoserine + ATP = O-phospho-L-homoserine + ADP + H(+) [RHEA:13985]
Step 5 of 5: threonine synthase (EC 4.2.3.1). Genes: FEM03_17095 (A0A5R8KBJ6)
  O-phospho-L-homoserine + H2O = L-threonine + phosphate [RHEA:10840]
